methylhalides biosynthesis (plants)

Organism: Coccomyxa subellipsoidea C-169
Source: CsubellipsoideaCyc 1.0 (computationally predicted pathway/genome database)

Steps:
1. S-adenosyl-L-methionine + chloride => S-adenosyl-L-homocysteine + methyl chloride (EC 2.1.1.165; RXN-11267)
   enzyme: S-adenosyl-L-methionine:halide/bisulfide methyltransferase, encoded by 53147; evidence: computational
2. S-adenosyl-L-methionine + iodide => S-adenosyl-L-homocysteine + methyl iodide (EC 2.1.1.165; RXN-11241)
   enzyme: halide ion methyltransferase, encoded by 53147; evidence: computational
3. S-adenosyl-L-methionine + bromide => S-adenosyl-L-homocysteine + methyl bromide (EC 2.1.1.165; RXN-11268)
   enzyme: S-adenosylmethionine: halide ion methyltransferase, encoded by 53147; evidence: computational
   follows step 1

Genes (1): 53147

Identifier: PWY-6730
Synonyms: biogenesis of methylhalides (plants)
Pathway class: Other Biosynthesis
Evidence: computational

Summary:
Supporting evidence for this pathway in Coccomyxa subellipsoidea C-169: Enzyme(s) that catalyzes one or more of the key reactions in this pathway were predicted in Coccomyxa subellipsoidea C-169. 

Summary from MetaCyc:

In recent years the destruction of the ozone layer due to the action of halogen radicals and its negative effects on earth has occupied scientific and popular imagination. Methyl halides from biogenic emissions are the main transporters of halogen radicals from the atmosphere to stratosphere. Of the halides, methyl chloride is the most abundant and is released from specific fungi and plants and by the burning of biomass. methyl bromide, which was extensively used as a soil fumigant and is known to strongly deplete stratospheric ozone, has been prohibited in recent times, but is produced by some marine organisms. methyl iodide has lesser half life that methyl chloride and methyl bromide but is known to affect the formation of marine aerosol formation and cloud condensation nuclei [PMID 10508052]. 

The anthropogenic, marine and terrestrial biogenic sources of halides are known [PMID 11791711, 10508052], but the mechanisms of biosynthesis are poorly understood. The enzymes involved are halide ion methyltransferase (HMT) and halide/thiol methyltransferase (HTMT). Several flowering plant families are involved in the formation of methyl halides [PMID 2371563, 7721844].
